# Fructose and mannose metabolism - Nicotiana sylvestris (wood tobacco)
KEGG pathway nsy00051
Organism: Nicotiana sylvestris (wood tobacco) (Eukaryotes > Plants > Eudicots > Nightshade family)
The steps and any description are KEGG's general ones. This genome's genes are matched to them by orthology.
Class: Metabolism > Carbohydrate metabolism

## GDP-Man biosynthesis, Man => GDP-Man (module M01015, complete in this genome)
1. D-Mannose => D-Mannose 6-phosphate. ATP + D-Mannose <=> ADP + D-Mannose 6-phosphate (R01326, EC 2.7.1.1). Catalysed by hexokinase: 104221855, 104226913, 104229795, 104241776, 104244840, 104248401.
2. D-Mannose 6-phosphate <=> D-Mannose 1-phosphate (R01818, EC 5.4.2.8). Catalysed by phosphomannomutase: 104235636.
3. D-Mannose 1-phosphate => GDP-mannose. GTP + D-Mannose 1-phosphate <=> Diphosphate + GDP-mannose (R00885, EC 2.7.7.13). Catalysed by mannose-1-phosphate guanylyltransferase: 104211857, 104227004, 104230402, 104238807, 104244055, 104245782.

## GDP-L-Fuc biosynthesis, GDP-Man => GDP-L-Fuc (module M01016, complete in this genome)
1. GDP-mannose => GDP-4-dehydro-6-deoxy-D-mannose. GDP-mannose <=> GDP-4-dehydro-6-deoxy-D-mannose + H2O (R00888, EC 4.2.1.47). Catalysed by GDPmannose 4,6-dehydratase: 104237202, 104241399.
2. GDP-4-dehydro-6-deoxy-D-mannose => GDP-L-fucose. GDP-L-fucose + NADP+ <=> GDP-4-dehydro-6-deoxy-D-mannose + NADPH + H+ (R05692, EC 1.1.1.271). Catalysed by GDP-L-fucose synthase: 104249288.

## Further reactions
* D-Fructose 6-phosphate <=> D-Mannose 6-phosphate. D-Mannose 6-phosphate <=> D-Fructose 6-phosphate (R00772, EC 5.3.1.8). Catalysed by mannose-6-phosphate isomerase: 104210078, 104218127, 104244933.
* D-Fructose => D-Fructose 6-phosphate. ATP + D-Fructose <=> ADP + D-Fructose 6-phosphate (R00760, EC 2.7.1.1, 2.7.1.4). Catalysed by hexokinase: 104221855, 104226913, 104229795, 104241776, 104244840, 104248401; fructokinase: 104222237, 104227742, 104230912, 104232256, 104235420.
* D-Fructose 6-phosphate => D-Fructose 1,6-bisphosphate. ATP + D-Fructose 6-phosphate <=> ADP + D-Fructose 1,6-bisphosphate (R00756, EC 2.7.1.11). Catalysed by 6-phosphofructokinase 1: 104211414, 104215743, 104228585, 104233509, 104235867, 104249594.
* D-Fructose 1,6-bisphosphate => D-Fructose 6-phosphate. D-Fructose 1,6-bisphosphate + H2O <=> D-Fructose 6-phosphate + Orthophosphate (R00762, EC 3.1.3.11). Catalysed by fructose-1,6-bisphosphatase I: 104214613, 104222116, 104229474, 104232283, 104235493, 104236118.
* D-Fructose 6-phosphate <=> D-Fructose 1,6-bisphosphate. Diphosphate + D-Fructose 6-phosphate <=> Orthophosphate + D-Fructose 1,6-bisphosphate (R00764, EC 2.7.1.90). Catalysed by diphosphate-dependent phosphofructokinase: 104212151, 104227347, 104236164, 104247835.
* D-Fructose 1,6-bisphosphate <=> D-Glyceraldehyde 3-phosphate. D-Fructose 1,6-bisphosphate <=> Glycerone phosphate + D-Glyceraldehyde 3-phosphate (R01068, EC 4.1.2.13). Catalysed by fructose-bisphosphate aldolase, class I: 104213252, 104217906, 104224289, 104227610, 104228370, 104236811, 104238386, 104245697.
* D-Glyceraldehyde 3-phosphate <=> Glycerone phosphate (R01015, EC 5.3.1.1). Catalysed by triosephosphate isomerase (TIM): 104219874, 104224725, 104235952, 104240174.
* beta-D-Fructose 2,6-bisphosphate => D-Fructose 6-phosphate. beta-D-Fructose 2,6-bisphosphate + H2O <=> D-Fructose 6-phosphate + Orthophosphate (R00763, EC 3.1.3.46). Catalysed by 6-phosphofructo-2-kinase / fructose-2,6-biphosphatase 3: 104231387, 104249504.
* D-Fructose 1-phosphate <=> Glycerone phosphate + D-Glyceraldehyde (R02568, EC 4.1.2.13). Catalysed by fructose-bisphosphate aldolase, class I: 104213252, 104217906, 104224289, 104227610, 104228370, 104236811, 104238386, 104245697.
* beta-D-Fructose 2,6-bisphosphate => beta-D-Fructose 6-phosphate. beta-D-Fructose 2,6-bisphosphate + H2O <=> beta-D-Fructose 6-phosphate + Orthophosphate (R02731, EC 3.1.3.46). Catalysed by 6-phosphofructo-2-kinase / fructose-2,6-biphosphatase 3: 104231387, 104249504.
* 1,4-beta-D-Mannan => D-Mannose. 1,4-beta-D-Mannan + (n-1) H2O <=> n D-Mannose (R01332, EC 3.2.1.78). Catalysed by mannan endo-1,4-beta-mannosidase: 104210068, 104213121, 104214371, 104215270, 104217812, 104224368, 104229010, 104233515, 104234052, 104234080, 104237090, 104240203, 104248867.
* ADP-mannose => D-Mannose 1-phosphate. ADP-mannose + H2O <=> AMP + D-Mannose 1-phosphate (R02677, EC 3.6.1.21). Catalysed by ADP-sugar diphosphatase: 104219747.
* D-Sorbitol <=> D-Fructose. D-Sorbitol + NAD+ <=> D-Fructose + NADH + H+ (R00875, EC 1.1.1.14). Catalysed by L-iditol 2-dehydrogenase: 104210747, 104248046.
* alpha-D-Glucose <=> D-Fructose (R00878, EC 5.3.1.5). Catalysed by xylose isomerase: 104247486.

## Modules complete in this genome
* Ascorbate biosynthesis, plants, fructose-6P => ascorbate (M00114)
* GDP-L-Fuc biosynthesis, GDP-Man => GDP-L-Fuc (M01016)
* GDP-Man biosynthesis, Man => GDP-Man (M01015)
* GDP-Man biosynthesis, Fru-6P => GDP-Man (M01000)
